Reactions with no subsystem in unclassified Prevotella (metagenomic species pangenome msp_0948) (part 1 of 2)
Subsystem of Gut microbiome atlas model msp_0948, a genome-scale metabolic model of unclassified Prevotella (metagenomic species pangenome msp_0948). It holds 276 reactions.

1. Triphosphate phosphohydrolase, EC 3.6.1.25, 3.6.1.1
   Phosphate + PPi → H2O + Triphosphate  (cytosol)

2. adenylate kinase (Inorganic triphosphate), EC 2.7.4.3
   AMP + H+ + Triphosphate ⇌ ADP + PPi  (cytosol)

3. Adenosine 3',5'-bisphosphate 3'(2')-phosphohydrolase, EC 3.1.3.7
   H2O + Adenosine 3-5-bisphosphate → Phosphate + AMP + H+  (cytosol)

4. Acetyl-CoA:glycine C-acetyltransferase, EC 2.3.1.29
   CoA + 2-Amino-acetoacetate → Acetyl-CoA + Glycine  (cytosol)

5. Spermidine acetyltransferase (N8), EC 2.3.1.57
   Acetyl-CoA + Spermidine → CoA + H+ + N8-Acetylspermidine  (cytosol)

6. Spermidine acetyltransferase (spermine), EC 2.3.1.57
   2 Acetyl-CoA + Spermine → 2 CoA + 2 H+ + N1,N12-Diacetylspermine  (cytosol)

7. acetyl-CoA:phosphinothricin N-acetyltransferase, EC 2.3.1.183
   Acetyl-CoA + Phosphinothricin ⇌ CoA + N-Acetylphinothricin  (cytosol)

8. Biomass_Bacteria
   54.613 H2O + 59.98 ATP + 0.001787 NAD + 4.5e-05 NADH + 0.000335 NADPH + 0.000112 NADP + 0.000168 CoA + 0.01128 NH3 + 0.000223 FAD + 0.000223 Pyridoxal phosphate + 0.000223 S-Adenosyl-L-methionine + 0.000279 Acetyl-CoA + 0.2557 L-Glutamate + 0.000223 Heme + 0.003008 Mn2+ + 0.5953 Glycine + 0.003008 Zn2+ + 0.4991 L-Alanine + 0.2091 GTP + 0.3334 L-Lysine + 0.2342 L-Aspartate + 0.000223 GSH + 0.00376 Sulfate + 0.2874 L-Arginine + 0.1298 CTP + 0.2557 L-Glutamine + 0.2097 L-Serine + 0.000223 TPP + 0.003008 Cu2+ + 0.1493 L-Methionine + 0.1401 UTP + 0.004512 Ca2+ + 0.05523 L-Tryptophan + 0.18 L-Phenylalanine + 0.134 L-Tyrosine + 3.1e-05 Malonyl-CoA + 9.8e-05 Succinyl-CoA + 0.08899 L-Cysteine + 0.000223 Tetrahydrofolate + 0.004512 Cl- + 0.4378 L-Leucine + 0.02481 dATP + 0.03327 Putrescine + 0.0921 L-Histidine + 0.000223 5-10-Methylenetetrahydrofolate + 0.2148 L-Proline + 0.2342 L-Asparagine + 0.003008 Co2+ + 0.4119 L-Valine + 0.2465 L-Threonine + 0.000223 10-Formyltetrahydrofolate + 0.000223 Chorismate + 0.000223 Riboflavin + 0.02561 dGTP + 0.007519 Mg + 0.006744 Spermidine + 0.2823 L-Isoleucine + 0.000223 5-Methyltetrahydrofolate + 0.02561 dCTP + 0.02481 TTP + 0.000223 Siroheme + 5.5e-05 Bactoprenyl diphosphate + 0.006767 Fe2+ + 0.006767 fe3 + 0.001345 two linked disacharide tripeptide murein units (uncrosslinked, middle of chain) + 0.000605 two disacharide linked murein units, tripeptide crosslinked tetrapeptide (A2pm->D-ala) (middle of chain) + 0.005381 two linked disacharide tetrapeptide murein units (uncrosslinked, middle of chain) + 0.005448 two disacharide linked murein units, tetrapeptide corsslinked tetrapeptide (A2pm->D-ala) (middle of chain) + 0.000673 three disacharide linked murein units (tetrapeptide crosslinked tetrapeptide (A2pm->D-ala) & tetrapeptide corsslinked tetrapeptide (A2pm->D-ala)) (middle of chain) → 59.81 ADP + 58.8062 Phosphate + 0.7498 PPi + 59.81 H+ + Biomass  (cytosol)

9. thiazole phosphate synthesis (xylulose 5-phosphate), yeast-specific
   Glycine + H+ + L-Cysteine + D-Xylulose5-phosphate + O-Acetyl-L-homoserine → 3 H2O + CO2 + NH3 + Pyruvate + Acetate + GABA + 4-Methyl-5--2-phosphoethyl-thiazole  (cytosol)

10. Cystathionine L-homocysteine-lyase (deaminating), EC 4.4.1.8
   H2O + Cystathionine ⇌ NH3 + Pyruvate + Homocysteine  (cytosol)

11. rxn05938, EC 1.2.7.1
   CoA + Pyruvate + Oxidizedferredoxin → CO2 + Acetyl-CoA + H+ + Reducedferredoxin  (cytosol)

12. Ferredoxin:NADP+ oxidoreductase, EC 1.18.1.2
   NADP + H+ + Reducedferredoxin ⇌ NADPH + Oxidizedferredoxin  (cytosol)

13. 2-oxoglutarate synthase (rev), EC 1.2.7.3
   CO2 + H+ + Succinyl-CoA + Reducedferredoxin ⇌ CoA + 2-Oxoglutarate + Oxidizedferredoxin  (cytosol)

14. 4-Hydroxy-L-glutamate:2-oxoglutarate aminotransferase, EC 2.6.1.23, 2.6.1.1
   2-Oxoglutarate + 4-Hydroxy-L-glutamate ⇌ L-Glutamate + 4-Hydroxy-2-oxoglutarate  (cytosol)

15. 10-Formyltetrahydrofolate:L-glutamate ligase (ADP-forming), EC 6.3.2.12, 6.3.2.17
   ATP + L-Glutamate + 10-Formyltetrahydrofolate → ADP + Phosphate + H+ + 10-Formyl-THF-L-glutamate  (cytosol)

16. 10-Formyltetrahydrofolyl L-glutamate:L-glutamate gamma-ligase, EC 6.3.2.17
   ATP + L-Glutamate + 10-Formyl-THF-L-glutamate → ADP + Phosphate + H+ + 10-Formyl-THF-polyglutamate  (cytosol)

17. Oxalosuccinate:NADP+ oxidoreductase (decarboxylating), EC 1.1.1.42
   NADPH + CO2 + 2-Oxoglutarate → NADP + 2 H+ + Oxalosuccinate  (cytosol)

18. rxn11732, EC 1.1.1.95
   NADH + 2-Oxoglutarate + H+ → NAD + 2-Hydroxyglutarate  (cytosol)

19. 2-oxobutanoate:ferredoxin 2-oxidoreductase (CoA-propionylating), EC 1.2.7.1, 1.2.7.2
   CoA + 2-Oxobutyrate + Oxidizedferredoxin ⇌ CO2 + H+ + Propionyl-CoA + Reducedferredoxin  (cytosol)

20. PDH2, EC 1.2.7.1
   CoA + Pyruvate + FMN + H+ → CO2 + Acetyl-CoA + FMNH2  (cytosol)

21. TMDSf, EC 2.1.1.45
   5-10-Methylenetetrahydrofolate + dUMP + FMNH2 ⇌ FMN + Tetrahydrofolate + dTMP  (cytosol)

22. glycine-cleavage system (lipoamide) irreversible, mitochondrial, EC 2.1.2.10
   Tetrahydrofolate + S-aminomethyldihydrolipoamide ⇌ NH3 + 5-10-Methylenetetrahydrofolate + Dihydrolipoamide  (cytosol)

23. 5-Methyltetrahyfrofolate:(acceptor) oxidoreductase, EC 1.5.1.20, 1.7.99.5
   5-10-Methylenetetrahydrofolate + FADH2 ⇌ FAD + 5-Methyltetrahydrofolate  (cytosol)

24. Dihydrolipoamide:NAD+ oxidoreductase, EC 1.8.1.4
   NAD + Dihydrolipoamide ⇌ NADH + H+ + Lipoamide  (cytosol)

25. rxn90004, EC 2.7.1.40
   Pyruvate + dCTP ⇌ Phosphoenolpyruvate + dCDP  (cytosol)

26. CTP:pyruvate O2-phosphotransferase, EC 2.7.1.40
   Phosphoenolpyruvate + CDP → Pyruvate + CTP  (cytosol)

27. rxn90005, EC 2.7.1.40
   Pyruvate + TTP ⇌ Phosphoenolpyruvate + dTDP  (cytosol)

28. UTP:pyruvate O2-phosphotransferase, EC 2.7.1.40
   UDP + Phosphoenolpyruvate → Pyruvate + UTP  (cytosol)

29. UDP-N-acetylglucosamine diphosphorylase, EC 2.7.7.23
   UTP + N-Acetyl-D-glucosamine1-phosphate ⇌ PPi + UDP-N-acetyl-D-galactosamine  (cytosol)

30. UDP-N-acetyl-D-galactosamine pyrophosphohydrolase (periplasm), EC 3.6.1.45
   H2O + UDP-N-acetyl-D-galactosamine → UMP + N-Acetyl-D-galactosamine 1-phosphate  (cytosol)

31. UDPMurAc(oyl-L-Ala-D-gamma-Glu-L-Lys-D-Ala-D-Ala):undecaprenyl-, EC 2.7.8.13
   Undecaprenylphosphate + UDP-N-acetylmuramoyl-L-alanyl-D-glutamyl-L-lysyl-D-alanyl-D-alanine ⇌ UMP + N-acetylmuramoyl-L-alanyl-D-glutamyl-L-lysyl-D-alanyl-D-alanine-diphosphoundecaprenol  (cytosol)

32. UDP-N-acetylglucosamine-N-acetylmuramyl-(pentapeptide)pyrophosphoryl-undecaprenol N-acetylglucosamine transferase, EC 2.4.1.227
   UDP-N-acetylglucosamine + N-acetylmuramoyl-L-alanyl-D-glutamyl-L-lysyl-D-alanyl-D-alanine-diphosphoundecaprenol ⇌ UDP + Undecaprenyl-diphospho-N-acetylmuramoyl-(N-acetylglucosamine)-L-alanyl-D-glutamyl-L-lysyl-D-alanyl-D-alanine  (cytosol)

33. Undecaprenyl-diphospho-N-acetylmuramoyl-(N-acetylglucosamine)-, EC 6.3.1.2
   ATP + NH3 + Undecaprenyl-diphospho-N-acetylmuramoyl-(N-acetylglucosamine)-L-alanyl-D-glutamyl-L-lysyl-D-alanyl-D-alanine → ADP + Phosphate + H+ + Undecaprenyl-diphospho-N-acetylmuramoyl-(N-acetylglucosamine)-L-alanyl-D-glutaminyl-L-lysyl-D-alanyl-D-alanine  (cytosol)

34. ITP:pyruvate O2-phosphotransferase, EC 2.7.1.40
   Phosphoenolpyruvate + IDP → Pyruvate + ITP  (cytosol)

35. ribonucleoside-triphosphate reductase (CTP) (flavodoxin)
   CTP + flavodoxin (reduced) ⇌ H2O + dCTP + flavodoxin (oxidized)  (cytosol)

36. flavodoxin reductase (NADPH), EC 1.18.1.2
   NADPH + H+ + flavodoxin (oxidized) ⇌ NADP + flavodoxin (reduced)  (cytosol)

37. ribonucleoside-triphosphate reductase (ATP) (flavodoxin)
   ATP + flavodoxin (reduced) ⇌ H2O + dATP + flavodoxin (oxidized)  (cytosol)

38. rxn90003, EC 2.7.2.3
   H+ + dATP + 3-Phosphoglycerate ⇌ dADP + 1,3-Bisphospho-D-glycerate  (cytosol)

39. rxn90002, EC 2.7.2.3
   H+ + 3-Phosphoglycerate + dGTP ⇌ 1,3-Bisphospho-D-glycerate + dGDP  (cytosol)

40. mevalonate kinase (ctp), EC 2.7.1.36
   CTP + Mevalonic acid → CDP + 5-phosphomevalonate  (cytosol)

41. phosphopantothenate-cysteine ligase, EC 6.3.2.5
   CTP + L-Cysteine + 4-phosphopantothenate → Phosphate + H+ + CDP + (R)-4'-Phosphopantothenoyl-L-cysteine  (cytosol)

42. ATP:D-fructose 6-phosphotransferase, EC 2.7.1.1, 2.7.1.4
   ATP + D-Fructose → ADP + D-fructose-6-phosphate  (cytosol)

43. Pyrophosphate:D-fructose-6-phosphate 1-phosphotransferase, EC 2.7.1.90
   PPi + D-fructose-6-phosphate → Phosphate + H+ + D-fructose-1,6-bisphosphate  (cytosol)

44. D-Glucose-6-phosphate ketol-isomerase, EC 5.3.1.9
   D-glucose-6-phosphate ⇌ D-fructose-6-phosphate  (cytosol)

45. D-Mannose-6-phosphate ketol-isomerase, EC 5.3.1.8
   D-mannose-6-phosphate ⇌ D-fructose-6-phosphate  (cytosol)

46. 1L-myo-Inositol-1-phosphate lyase (isomerizing), EC 5.5.1.4
   Inositol 1-phosphate ⇌ D-glucose-6-phosphate  (cytosol)

47. Glycerophosphodiester glycerophosphohydrolase, EC 3.1.4.46
   H2O + Glycerophosphodiester → Alcohol + Glycerol-3-phosphate  (cytosol)

48. thiol-containing-reductant:hydroperoxide oxidoreductase, EC 1.11.1.15
   H2O + Alcohol + R-S-S-R → 2 RSH + ROOH  (cytosol)

49. thiol-containing-reductant:hydroperoxide oxidoreductase, EC 1.11.1.15
   2 RSH + ROOH ⇌ H2O + ROH + R-S-S-R  (cytosol)

50. Phosphatidylglycerol synthase (n-C12:0), EC 2.7.8.5
   Glycerol-3-phosphate + CDP-1,2-didodecanoylglycerol ⇌ CMP + Phosphatidylglycerophosphate didodecanoyl  (cytosol)

51. phosphatidylglycerol phosphate phosphatase (n-C14:0), EC 3.1.3.27
   H2O + Phosphatidylglycerophosphate didodecanoyl → Phosphate + H+ + Phosphatidylglycerol didodecanoyl  (cytosol)

52. Phosphatidylglycerol synthase (n-C14:0), EC 2.7.8.5
   Glycerol-3-phosphate + CDP-1,2-ditetradecanoylglycerol ⇌ CMP + Phosphatidylglycerophosphate ditetradecanoyl  (cytosol)

53. phosphatidylglycerol phosphate phosphatase (n-C14:0), EC 3.1.3.27
   H2O + Phosphatidylglycerophosphate ditetradecanoyl → Phosphate + H+ + Phosphatidylglycerol ditetradecanoyl  (cytosol)

54. Phosphatidylglycerol synthase (n-C14:1), EC 2.7.8.5
   Glycerol-3-phosphate + CDP-1,2-ditetradec-7-enoylglycerol ⇌ CMP + Phosphatidylglycerophosphate ditetradec-7-enoyl  (cytosol)

55. phosphatidylglycerol phosphate phosphatase (n-C14:1), EC 3.1.3.27
   H2O + Phosphatidylglycerophosphate ditetradec-7-enoyl → Phosphate + H+ + Phosphatidylglycerol ditetradec-7-enoyl  (cytosol)

56. Phosphatidylglycerol synthase (n-C16:0), EC 2.7.8.5
   Glycerol-3-phosphate + CDP-1,2-dihexadecanoylglycerol → CMP + Phosphatidylglycerophosphate dihexadecanoyl  (cytosol)

57. phosphatidylglycerol phosphate phosphatase (n-C16:0), EC 3.1.3.27
   H2O + Phosphatidylglycerophosphate dihexadecanoyl → Phosphate + H+ + Phosphatidylglycerol dihexadecanoyl  (cytosol)

58. Phosphatidylglycerol synthase (n-C16:1), EC 2.7.8.5
   Glycerol-3-phosphate + CDP-1,2-dihexadec-9-enoylglycerol ⇌ CMP + Phosphatidylglycerophosphate dihexadec-9-enoyl  (cytosol)

59. phosphatidylglycerol phosphate phosphatase (n-C16:1), EC 3.1.3.27
   H2O + Phosphatidylglycerophosphate dihexadec-9-enoyl → Phosphate + H+ + Phosphatidylglycerol dihexadec-9-enoyl  (cytosol)

60. Phosphatidylglycerol synthase (n-C18:0), EC 2.7.8.5
   Glycerol-3-phosphate + CDP-1,2-dioctadecanoylglycerol ⇌ CMP + Phosphatidylglycerophosphate dioctadecanoyl  (cytosol)

61. phosphatidylglycerol phosphate phosphatase (n-C18:0), EC 3.1.3.27
   H2O + Phosphatidylglycerophosphate dioctadecanoyl → Phosphate + H+ + Phosphatidylglycerol dioctadecanoyl  (cytosol)

62. Phosphatidylglycerol synthase (n-C18:1), EC 2.7.8.5
   Glycerol-3-phosphate + CDP-1,2-dioctadec-11-enoylglycerol ⇌ CMP + Phosphatidylglycerophosphate dioctadec-11-enoyl  (cytosol)

63. phosphatidylglycerol phosphate phosphatase (n-C18:1), EC 3.1.3.27
   H2O + Phosphatidylglycerophosphate dioctadec-11-enoyl → Phosphate + H+ + Phosphatidylglycerol dioctadec-11-enoyl  (cytosol)

64. isoheptadecanoyl-CDPdiacylglycerol:sn-glycerol-3-phosphate 3-phosphatidyltransferase, EC 2.7.8.5
   Glycerol-3-phosphate + CDP-1,2-diisoheptadecanoylglycerol → CMP + Diisoheptadecanoylphosphatidylglycerophosphate  (cytosol)

65. isoheptadecanoyl-Phosphatidylglycerophosphate phosphohydrolase, EC 3.1.3.27
   H2O + Diisoheptadecanoylphosphatidylglycerophosphate → Phosphate + H+ + Diisoheptadecanoylphosphatidylglycerol  (cytosol)

66. anteisoheptadecanoyl-CDPdiacylglycerol:sn-glycerol-3-phosphate 3-phosphatidyltransferase, EC 2.7.8.5
   Glycerol-3-phosphate + CDP-1,2-dianteisoheptadecanoylglycerol → CMP + Dianteisoheptadecanoylphosphatidylglycerophosphate  (cytosol)

67. anteisoheptadecanoyl-Phosphatidylglycerophosphate phosphohydrolase, EC 3.1.3.27
   H2O + Dianteisoheptadecanoylphosphatidylglycerophosphate → Phosphate + H+ + Dianteisoheptadecanoylphosphatidylglycerol  (cytosol)

68. isotetradecanoyl-CDPdiacylglycerol:sn-glycerol-3-phosphate 3-phosphatidyltransferase, EC 2.7.8.5
   Glycerol-3-phosphate + CDP-1,2-diisotetradecanoylglycerol → CMP + Diisotetradecanoylphosphatidylglycerophosphate  (cytosol)

69. isotetradecanoyl-Phosphatidylglycerophosphate phosphohydrolase, EC 3.1.3.27
   H2O + Diisotetradecanoylphosphatidylglycerophosphate → Phosphate + H+ + Diisotetradecanoylphosphatidylglycerol  (cytosol)

70. isopentadecanoyl-CDPdiacylglycerol:sn-glycerol-3-phosphate 3-phosphatidyltransferase, EC 2.7.8.5
   Glycerol-3-phosphate + CDP-1,2-diisopentadecanoylglycerol → CMP + Diisopentadecanoylphosphatidylglycerophosphate  (cytosol)

71. isopentadecanoyl-Phosphatidylglycerophosphate phosphohydrolase, EC 3.1.3.27
   H2O + Diisopentadecanoylphosphatidylglycerophosphate → Phosphate + H+ + Diisopentadecanoylphosphatidylglycerol  (cytosol)

72. anteisopentadecanoyl-CDPdiacylglycerol:sn-glycerol-3-phosphate 3-phosphatidyltransferase, EC 2.7.8.5
   Glycerol-3-phosphate + CDP-1,2-dianteisopentadecanoylglycerol → CMP + Dianteisopentadecanoylphosphatidylglycerophosphate  (cytosol)

73. anteisopentadecanoyl-Phosphatidylglycerophosphate phosphohydrolase, EC 3.1.3.27
   H2O + Dianteisopentadecanoylphosphatidylglycerophosphate → Phosphate + H+ + Dianteisopentadecanoylphosphatidylglycerol  (cytosol)

74. isohexadecanoyl-CDPdiacylglycerol:sn-glycerol-3-phosphate 3-phosphatidyltransferase, EC 2.7.8.5
   Glycerol-3-phosphate + CDP-1,2-diisohexadecanoylglycerol → CMP + Diisohexadecanoylphosphatidylglycerophosphate  (cytosol)

75. isohexadecanoyl-Phosphatidylglycerophosphate phosphohydrolase, EC 3.1.3.27
   H2O + Diisohexadecanoylphosphatidylglycerophosphate → Phosphate + H+ + Diisohexadecanoylphosphatidylglycerol  (cytosol)

76. Glycerone phosphate phosphohydrolase (alkaline optimum), EC 3.1.3.1
   H2O + Glycerone-phosphate → Phosphate + H+ + Glycerone  (cytosol)

77. sn-Glycero-3-phospho-1-inositol glycerophosphohydrolase, EC 3.1.4.44, 3.1.4.46
   H2O + sn-glycero-3-Phospho-1-inositol → Glycerol-3-phosphate + L-Inositol  (cytosol)

78. Phenol sulfate sulfohydrolase, EC 3.1.6.1
   H2O + Arylsulfate → Sulfate + H+ + Phenol  (cytosol)

79. S-(5-deoxy-D-ribos-5-yl)-L-homocysteine homocysteine-lyase, EC 4.4.1.21
   H2O + S-Ribosylhomocysteine → D-Ribose + Homocysteine  (cytosol)

80. citrate hydro-lyase, EC 4.2.1.3
   Citrate ⇌ Isocitrate  (cytosol)

81. Lactose 6-phosphate galactohydrolase, EC 3.2.1.23
   H2O + Lactose-6-phosphate → Phosphate + H+ + LACT  (cytosol)

82. Lactose galactohydrolase, EC 3.2.1.108, 3.2.1.23
   H2O + LACT → D-Glucose + Galactose  (cytosol)

83. Amylomaltase (maltohexaose), EC 2.4.1.25
   Maltose + Maltohexaose ⇌ D-Glucose + Maltoheptaose  (cytosol)

84. beta-glucosidase (methyl-alpha-D-glucoside), EC 3.2.1.21
   H2O + alpha-Methyl-D-glucoside ⇌ D-Glucose + Methanol  (cytosol)

85. beta-glucosidase, EC 3.2.1.21
   H2O + beta-Methylglucoside ⇌ D-Glucose + Methanol  (cytosol)

86. Protein-L-glutamate-O4-methyl-ester acylhydrolase, EC 3.1.1.61
   H2O + Protein glutamate methyl ester ⇌ H+ + Methanol + Protein glutamate  (cytosol)

87. S-Adenosyl-L-methionine:protein-L-glutamate O-methyltransferase, EC 2.1.1.80
   S-Adenosyl-L-methionine + Protein glutamate → S-Adenosyl-homocysteine + Protein glutamate methyl ester  (cytosol)

88. uroporphyrinogen methyltransferase, EC 2.1.1.107
   2 S-Adenosyl-L-methionine + UroporphyrinogenIII ⇌ 2 S-Adenosyl-homocysteine + 4 H+ + Sirohydrochlorin  (cytosol)

89. sirohydrochlorin ferrochelatase
   Fe2+ + Sirohydrochlorin ⇌ 2 H+ + Siroheme  (cytosol)

90. aldose-1-epimerase, EC 5.1.3.3
   beta D-Galactose ⇌ Galactose  (cytosol)

91. N-Acyl-O-acetylneuraminate O-acetylesterase, EC 3.1.1.53
   H2O + N-Acetyl-O-acetylneuraminate → Acetate + H+ + Neu5Ac  (cytosol)

92. Purine nucleoside:orthophosphate ribosyltransferase, EC 2.4.2.1
   Phosphate + H+ + Nebularine ⇌ Purine + Ribose 1-phosphate  (cytosol)

93. Shikimate:NADP+ 5-oxidoreductase, EC 1.1.1.25
   NADPH + H+ + 5-Dehydroshikimate → NADP + Shikimate  (cytosol)

94. dTDPglucose 4-epimerase, EC 5.1.3.2
   dTDPglucose ⇌ dTDP-galactose  (cytosol)

95. Galactosylglycerol galactohydrolase, EC 3.2.1.23
   H2O + Galactosylglycerol → Glycerol + Galactose  (cytosol)

96. Digalactosylceramide galactohydrolase, EC 3.2.1.22
   H2O + Digalactosylceramide → Galactose + Cerebroside  (cytosol)

97. N-Acetylmuramoyl-Ala amidohydrolase, EC 3.5.1.28
   H2O + N-Acetylmuramoyl-Ala ⇌ L-Alanine + N-Acetyl-D-muramoate  (cytosol)

98. N-Acetylmuramoyl-Ala amidohydrolase, EC 3.5.1.28
   H2O + N-Acetylmuramoyl-Ala ⇌ L-Alanine + N-Acetylmuramate  (cytosol)

99. Trihexosylceramide N-acetylhexosaminohydrolase, EC 3.2.1.52
   H2O + Globoside → N-Acetyl-D-chondrosamine + Trihexosylceramide  (cytosol)

100. dTDP-6-deoxy-L-mannose:NADP+ 4-oxidoreductase, EC 1.1.1.133
   NADPH + H+ + GDP-4-oxo-L-rhamnose → NADP + GDP-L-rhamnose  (cytosol)

101. Bilirubin beta-diglucuronide glucuronosohydrolase, EC 3.2.1.31
   2 H2O + 4 H+ + Bilirubin-bisglucuronoside → 2 Glucuronate + D-Urobilinogen  (cytosol)

102. Bilirubin beta-diglucuronide glucuronosohydrolase, EC 1.-.-.-, 3.2.1.31
   2 H2O + 6 H+ + Bilirubin-bisglucuronoside + Donor ⇌ 2 Glucuronate + D-Urobilinogen + Oxidized donor  (cytosol)

103. Undecaprenyl-diphospho-N-acetylmuramoyl-(N-acetylglucosamine)-, EC 6.3.1.2
   ATP + NH3 + Undecaprenyl-diphospho-N-acetylmuramoyl--N-acetylglucosamine-L-ala-D-glu-meso-2-6-diaminopimeloyl-D-ala-D-ala → ADP + Phosphate + H+ + Undecaprenyl-diphospho-N-acetylmuramoyl-(N-acetylglucosamine)-L-alanyl-D-glutaminyl-meso-2,6-diaminopimeloyl-D-alanyl-D-alanine  (cytosol)

104. Gal-beta1->3GalNAc-beta1->4Gal-beta1->4Glc-beta1->1'Cer, EC 3.2.1.23
   H2O + GA1 → Galactose + GA2  (cytosol)

105. beta-D-Galactosyl-1,4-beta-D-glucosylceramide, EC 3.2.1.52
   H2O + GA2 → N-Acetyl-D-chondrosamine + LacCer  (cytosol)

106. Acylneuraminyl hydrolase, EC 3.2.1.18
   H2O + GQ1 → Neu5Ac + GT1b  (cytosol)

107. rxn03467, EC 3.2.1.18
   H2O + GT1b → Neu5Ac + GD1b  (cytosol)

108. trans-hexaprenyltranstransferase, EC 2.5.1.30
   Isopentenyldiphosphate + all-trans-Hexaprenyl diphosphate → PPi + all-trans-Heptaprenyl diphosphate  (cytosol)

109. rxn12008, EC 2.5.1.-
   Isopentenyldiphosphate + all-trans-Heptaprenyl diphosphate → PPi + Farnesylfarnesylgeraniol  (cytosol)

110. (E)-octaprenyl-diphosphate:isopentenyl-diphosphate, EC 2.5.1.11
   Isopentenyldiphosphate + Farnesylfarnesylgeraniol → PPi + Solanesyl diphosphate  (cytosol)

111. (E)-nonaprenyl-diphosphate:isopentenyl-diphosphatenonaprenyltranstransferase, EC 2.5.1.-
   Isopentenyldiphosphate + Solanesyl diphosphate → PPi + all trans Decaprenyl diphosphate  (cytosol)

112. di-trans,poly-cis-decaprenyl-diphosphate:isopentenyl-diphosphate, EC 2.5.1.31
   Isopentenyldiphosphate + all trans Decaprenyl diphosphate → PPi + Bactoprenyl diphosphate  (cytosol)

113. murein polymerizing transglycosylase 2 (three linked units)
   Undecaprenyl-diphospho-N-acetylmuramoyl--N-acetylglucosamine-L-ala-D-glu-meso-2-6-diaminopimeloyl-D-ala-D-ala + two linked disacharide pentapeptide murein units (uncrosslinked, middle of chain) ⇌ Bactoprenyl diphosphate + three linked disacharide pentapeptide murein units (uncrosslinked, middle of chain)  (cytosol)

114. murein crosslinking transpeptidase 1A:(A2pm->D-ala) (periplasm)
   three linked disacharide pentapeptide murein units (uncrosslinked, middle of chain) ⇌ 2 D-Alanine + three disacharide linked murein units (pentapeptide crosslinked tetrapeptide (A2pm->D-ala) tetrapeptide corsslinked tetrapeptide (A2pm->D-ala)) (middle of chain)  (cytosol)

115. murein D,D-carboxypeptidase (murein5px4p) (periplasm), EC 3.4.16.4
   H2O + two disacharide linked murein units, pentapeptide crosslinked tetrapeptide (A2pm->D-ala) (middle of chain) ⇌ D-Alanine + two disacharide linked murein units, tetrapeptide corsslinked tetrapeptide (A2pm->D-ala) (middle of chain)  (cytosol)

116. murein D,D-carboxypeptidase (murein5px4px4p) (periplasm), EC 3.4.16.4
   H2O + three disacharide linked murein units (pentapeptide crosslinked tetrapeptide (A2pm->D-ala) tetrapeptide corsslinked tetrapeptide (A2pm->D-ala)) (middle of chain) ⇌ D-Alanine + three disacharide linked murein units (tetrapeptide crosslinked tetrapeptide (A2pm->D-ala) & tetrapeptide corsslinked tetrapeptide (A2pm->D-ala)) (middle of chain)  (cytosol)

117. murein D,D-carboxypeptidase (murein5p5p) (periplasm), EC 3.4.16.4
   H2O + two linked disacharide pentapeptide murein units (uncrosslinked, middle of chain) ⇌ D-Alanine + two linked disacharide pentapeptide and tetrapeptide murein units (uncrosslinked, middle of chain)  (cytosol)

118. murein D,D-carboxypeptidase (murein5p4p) (periplasm), EC 3.4.16.4
   H2O + two linked disacharide pentapeptide and tetrapeptide murein units (uncrosslinked, middle of chain) ⇌ D-Alanine + two linked disacharide tetrapeptide murein units (uncrosslinked, middle of chain)  (cytosol)

119. murein D,D-carboxypeptidase (murein5p3p) (periplasm), EC 3.4.16.4
   H2O + two linked disacharide pentapeptide and tripeptide murein units (uncrosslinked, middle of chain) ⇌ D-Alanine + two linked disacharide tetrapeptide and tripeptide murein units (uncrosslinked, middle of chain)  (cytosol)

120. murein L,D-carboxypeptidase (murein4p3p) (periplasm), EC 3.4.17.13
   H2O + two linked disacharide tetrapeptide and tripeptide murein units (uncrosslinked, middle of chain) ⇌ D-Alanine + two linked disacharide tripeptide murein units (uncrosslinked, middle of chain)  (cytosol)

121. murein D,D-endopeptidase (murein5px4p) (periplasm)
   H2O + two disacharide linked murein units, pentapeptide crosslinked tetrapeptide (A2pm->D-ala) (middle of chain) ⇌ two linked disacharide pentapeptide and tetrapeptide murein units (uncrosslinked, middle of chain)  (cytosol)

122. L-serine:NADP+ 3-oxidoreductase, EC 1.1.1.276
   NADPH + H+ + 2-Aminomalonate semialdehyde → NADP + L-Serine  (cytosol)

123. Phosphatidylserine syntase (n-C12:0), EC 2.7.8.8
   L-Serine + CDP-1,2-didodecanoylglycerol → CMP + H+ + phosphatidylserine didodecanoyl  (cytosol)

124. Phosphatidylserine decarboxylase (n-C12:0), EC 4.1.1.65
   2 H+ + phosphatidylserine didodecanoyl ⇌ CO2 + phosphatidylethanolamine didodecanoyl  (cytosol)

125. Phosphatidylserine syntase (n-C14:0), EC 2.7.8.8
   L-Serine + CDP-1,2-ditetradecanoylglycerol → CMP + H+ + phosphatidylserine ditetradecanoyl  (cytosol)

126. Phosphatidylserine decarboxylase (n-C14:0), EC 4.1.1.65
   2 H+ + phosphatidylserine ditetradecanoyl ⇌ CO2 + phosphatidylethanolamine ditetradecanoyl  (cytosol)

127. Phosphatidylserine syntase (n-C14:1), EC 2.7.8.8
   L-Serine + CDP-1,2-ditetradec-7-enoylglycerol → CMP + H+ + phosphatidylserine ditetradec-7-enoyl  (cytosol)

128. Phosphatidylserine decarboxylase (n-C14:1), EC 4.1.1.65
   2 H+ + phosphatidylserine ditetradec-7-enoyl ⇌ CO2 + phosphatidylethanolamine ditetradec-7-enoyl  (cytosol)

129. Phosphatidylserine syntase (n-C16:0), EC 2.7.8.8
   L-Serine + CDP-1,2-dihexadecanoylglycerol → CMP + H+ + phosphatidylserine dihexadecanoyl  (cytosol)

130. Phosphatidylserine decarboxylase (n-C16:0), EC 4.1.1.65
   2 H+ + phosphatidylserine dihexadecanoyl ⇌ CO2 + phosphatidylethanolamine dihexadecanoyl  (cytosol)